One subsystem of AGORA2 Aggregatibacter aphrophilus F0387, a genome-scale metabolic model of Aggregatibacter aphrophilus F0387, version 2.01: 38 reactions and 32 genes.

1. R07384
   CMP + 2 H+ + Plasmenylethanolamine <=> 1-Alkenyl-2-acylglycerol + CDP-ethanolamine(1-)  (cytosol)
   Genes: WP_005701424.1 or HMPREF9335_RS05585

2. Ethanolamine ammonia-lyase, EC 4.3.1.7
   Ethanolamine => Acetaldehyde + Ammonium  (cytosol)
   Genes: HMPREF9335_RS02160 or WP_005702234.1

3. glucosamine-1-phosphate N-acetyltransferase, EC 2.3.1.157
   Acetyl-CoA + D-Glucosamine 1-phosphate => N-Acetyl-D-glucosamine 1-phosphate + CoA + H+  (cytosol)
   Genes: 679198.3.1483_5_4.peg

4. glutamine synthetase (uaaAgld), EC 6.3.1.2
   ATP + Ammonium + Undecaprenyl-diphospho-N-acetylmuramoyl-(N-acetylglucosamine)-L-alanyl-D-glutamyl-L-lysyl-D-alanyl-D-alanine => ADP + H+ + phosphate + Undecaprenyl-diphospho-N-acetylmuramoyl-(N-acetylglucosamine)-L-alanyl-D-glutaminyl-L-lysyl-D-alanyl-D-alanine  (cytosol)
   Genes: HMPREF9335_RS05320

5. Hexadecanoyl(palmitoyl)-glycerol-3-phosphate O-acyltransferase
   Glycerol 3-phosphate + fa6coa,Iso-C16:0 CoA Isohexadecanoyl-CoA <=> 1-hexadecanoyl-sn-glycerol 3-phosphate + CoA  (cytosol)
   Genes: (HMPREF9335_RS01890 or WP_005701676.1) or (HMPREF9335_RS04555 and HMPREF9335_RS06025)

6. phosphoglucosamine mutase, EC 5.4.2.10
   D-Glucosamine 1-phosphate <=> D-Glucosamine 6-phosphate  (cytosol)
   Genes: 679198.3.1984_3.peg or 679198.3.455_3.peg

7. Stearoyl-glycerol-3-phosphate O-acyltransferase
   Glycerol 3-phosphate + Stearoyl-CoA (n-C18:0CoA) => 1-octadecanoyl-sn-glycerol 3-phosphate + CoA  (cytosol)
   Genes: (WP_005701676.1 or HMPREF9335_RS01890) or (HMPREF9335_RS04555 and HMPREF9335_RS06025)

8. Tetradecanoyl-CoA(myristoyl)-glycerol-3-phosphate O-acyltransferase
   Glycerol 3-phosphate + Tetradecanoyl-CoA (n-C14:0CoA) <=> 1-tetradecanoyl-sn-glycerol 3-phosphate + CoA  (cytosol)
   Genes: (HMPREF9335_RS01890 or WP_005701676.1) or (HMPREF9335_RS04555 and HMPREF9335_RS06025)

9. DTDP-4-Dehydrorhamnose 3, 5-Epimerase, EC 5.1.3.13
   dTDP-4-dehydro-6-deoxy-alpha-D-glucose(2-) => dTDP-4-dehydro-6-deoxy-L-mannose(2-)  (cytosol)

10. myristoyl-lipoteichoic acid synthesis (n=24), linked, N-acetylglucosamine substituted, EC 2.7.8.-
   Myristoyllipoteichoic acid (n=24), linked, unsubstituted + 24 UDP-N-acetyl-alpha-D-glucosamine(2-) <=> 24 H+ + Myristoyllipoteichoic acid (n=24), linked, N-acetyl-D-glucosamine + 24 UDP  (cytosol)
   Genes: HMPREF9335_RS10110

11. palmitoyl-lipoteichoic acid synthesis (n=24), linked, N-acetylglucosamine substituted, EC 2.7.8.-
   Palmitoyllipoteichoic acid (n=24), linked, unsubstituted + 24 UDP-N-acetyl-alpha-D-glucosamine(2-) <=> 24 H+ + Palmitoyllipoteichoic acid (n=24), linked, N-acetyl-D-glucosamine + 24 UDP  (cytosol)
   Genes: HMPREF9335_RS10110

12. stearoyl-lipoteichoic acid synthesis (n=24), linked, N-acetylglucosamine substituted, EC 2.7.8.-
   Stearoyllipoteichoic acid (n=24), linked, unsubstituted + 24 UDP-N-acetyl-alpha-D-glucosamine(2-) <=> 24 H+ + Stearoyllipoteichoic acid (n=24), linked, N-acetyl-D-glucosamine + 24 UDP  (cytosol)
   Genes: HMPREF9335_RS10110

13. anteisopentadecanoyl-lipoteichoic acid synthesis (n=24), linked, N-acetylglucosamine substituted, EC 2.7.8.-
   Anteisopentadecanoyllipoteichoic acid (n=24), linked, unsubstituted + 24 UDP-N-acetyl-alpha-D-glucosamine(2-) <=> Anteisopentadecanoyllipoteichoic acid (n=24), linked, N-acetyl-D-glucosamine + 24 H+ + 24 UDP  (cytosol)
   Genes: HMPREF9335_RS10110

14. anteisoheptadecanoyl-lipoteichoic acid synthesis (n=24), linked, N-acetylglucosamine substituted, EC 2.7.8.-
   Anteisoheptadecanoyllipoteichoic acid (n=24), linked, unsubstituted + 24 UDP-N-acetyl-alpha-D-glucosamine(2-) <=> Anteisoheptadecanoyllipoteichoic acid (n=24), linked, N-acetyl-D-glucosamine + 24 H+ + 24 UDP  (cytosol)
   Genes: HMPREF9335_RS10110

15. isotetradecanoyl-lipoteichoic acid synthesis (n=24), linked, N-acetylglucosamine substituted, EC 2.7.8.-
   Isotetradecanoyllipoteichoic acid (n=24), linked, unsubstituted + 24 UDP-N-acetyl-alpha-D-glucosamine(2-) <=> 24 H+ + Isotetradecanoyllipoteichoic acid (n=24), linked, N-acetyl-D-glucosamine + 24 UDP  (cytosol)
   Genes: HMPREF9335_RS10110

16. isopentadecanoyl-lipoteichoic acid synthesis (n=24), linked, N-acetylglucosamine substituted, EC 2.7.8.-
   Isopentadecanoyllipoteichoic acid (n=24), linked, unsubstituted + 24 UDP-N-acetyl-alpha-D-glucosamine(2-) <=> 24 H+ + Isopentadecanoyllipoteichoic acid (n=24), linked, N-acetyl-D-glucosamine + 24 UDP  (cytosol)
   Genes: HMPREF9335_RS10110

17. isohexadecanoyl-lipoteichoic acid synthesis (n=24), linked, N-acetylglucosamine substituted, EC 2.7.8.-
   Isohexadecanoyllipoteichoic acid (n=24), linked, unsubstituted + 24 UDP-N-acetyl-alpha-D-glucosamine(2-) <=> 24 H+ + Isohexadecanoyllipoteichoic acid (n=24), linked, N-acetyl-D-glucosamine + 24 UDP  (cytosol)
   Genes: HMPREF9335_RS10110

18. isoheptadecanoyl-lipoteichoic acid synthesis (n=24), linked, N-acetylglucosamine substituted, EC 2.7.8.-
   Isoheptadecanoyllipoteichoic acid (n=24), linked, unsubstituted + 24 UDP-N-acetyl-alpha-D-glucosamine(2-) <=> 24 H+ + Isoheptadecanoyllipoteichoic acid (n=24), linked, N-acetyl-D-glucosamine + 24 UDP  (cytosol)
   Genes: HMPREF9335_RS10110

19. Teichoic acid D-alanine substituted export
   Peptidoglycan polymer (n-1 subunits) + Prenol-45n teichoic acid-alanine substituted <=> glycerol teichoic acid (n=45), linked, D-ala substituted + Undecaprenyl phosphate  (cytosol)
   Genes: unknown gene and HMPREF9335_RS09910

20. UDP-N-acetylglucosamine:undecaprenylphosphate N-acetylglucosamine -1-phosphate transferase, EC 2.7.8.33
   UDP-N-acetyl-alpha-D-glucosamine(2-) + Undecaprenyl phosphate => UMP + Undecaprenyl diphospho N-acetyl-glucosamine  (cytosol)
   Genes: HMPREF9335_RS10110

21. phospho-N-acetylmuramoyl-pentapeptide-transferase (gamma-glutamate), EC 2.7.8.13
   UDP-N-acetylmuramoyl-L-alanyl-gamma-D-glutamyl-L-lysyl-D-alanyl-D-alanine + Undecaprenyl phosphate => Undecaprenyl-diphospho-N-acetylmuramoyl-L-alanyl-gamma-D-glutamyl-L-lysyl-D-alanyl-D-alanine + UMP  (cytosol)
   Genes: HMPREF9335_RS05585 or WP_005701424.1

22. UDP-N-acetylglucosamine-N-acetylmuramyl-(pentapeptide)pyrophosphoryl-undecaprenol N-acetylglucosamine transferase, EC 2.4.1.227
   Undecaprenyl-diphospho-N-acetylmuramoyl-L-alanyl-gamma-D-glutamyl-L-lysyl-D-alanyl-D-alanine + UDP-N-acetyl-alpha-D-glucosamine(2-) => H+ + Undecaprenyl-diphospho-N-acetylmuramoyl-(N-acetylglucosamine)-L-alanyl-gamma-D-glutamyl-L-lysyl-D-alanyl-D-alanine + UDP  (cytosol)
   Genes: WP_005701419.1 or HMPREF9335_RS05600

23. glutamine synthetase (uaaGgla), EC 6.3.1.2
   ATP + Ammonium + Undecaprenyl-diphospho-N-acetylmuramoyl-(N-acetylglucosamine)-L-alanyl-gamma-D-glutamyl-L-lysyl-D-alanyl-D-alanine => ADP + H+ + phosphate + Undecaprenyl-diphospho-N-acetylmuramoyl-(N-acetylglucosamine)-L-alanyl-D-isoglutaminyl-L-lysyl-D-alanyl-D-alanine  (cytosol)
   Genes: HMPREF9335_RS05320

24. phospho-N-acetylmuramoyl-pentapeptide-transferase (meso-2,6-diaminopimelate), EC 2.7.8.13
   Undecaprenyl phosphate + UDP-N-acetylmuramoyl-L-alanyl-D-glutamyl-meso-2,6-diaminopimeloyl-D-alanyl-D-alanine => Undecaprenyl-diphospho-N-acetylmuramoyl-L-alanyl-D-glutamyl-meso-2,6-diaminopimeloyl-D-alanyl-D-alanine + UMP  (cytosol)
   Genes: HMPREF9335_RS05585 or WP_005701424.1

25. UDP-N-acetylglucosamine-N-acetylmuramyl-(pentapeptide)pyrophosphoryl-undecaprenol N-acetylglucosamine transferase, EC 2.4.1.227
   UDP-N-acetyl-alpha-D-glucosamine(2-) + Undecaprenyl-diphospho-N-acetylmuramoyl-L-alanyl-D-glutamyl-meso-2,6-diaminopimeloyl-D-alanyl-D-alanine => H+ + Undecaprenyl-diphospho-N-acetylmuramoyl-(N-acetylglucosamine)-L-ala-D-glu-meso-2,6-diaminopimeloyl-D-ala-D-ala + UDP  (cytosol)
   Genes: WP_005701419.1 or HMPREF9335_RS05600

26. glutamine synthetase (uaagmda), EC 6.3.1.2
   ATP + Ammonium + Undecaprenyl-diphospho-N-acetylmuramoyl-(N-acetylglucosamine)-L-ala-D-glu-meso-2,6-diaminopimeloyl-D-ala-D-ala => ADP + H+ + phosphate + Undecaprenyl-diphospho-N-acetylmuramoyl-(N-acetylglucosamine)-L-alanyl-D-glutaminyl-meso-2,6-diaminopimeloyl-D-alanyl-D-alanine  (cytosol)
   Genes: HMPREF9335_RS05320

27. Peptidoglycan subunit synthesis
   Peptidoglycan polymer (n-1 subunits) + H+ + Undecaprenyl-diphospho-N-acetylmuramoyl-(N-acetylglucosamine)-L-ala-D-glu-meso-2,6-diaminopimeloyl-D-ala-D-ala => Peptidoglycan polymer (n subunits) + CO2 + Undecaprenyl diphosphate  (cytosol)
   Genes: HMPREF9335_RS05880 or HMPREF9335_RS10140 or HMPREF9335_RS04015

28. undecaprenyl-diphosphatase, EC 3.6.1.27
   H2O + Undecaprenyl diphosphate => H+ + phosphate + Undecaprenyl phosphate  (cytosol)

29. Teichoic acid glucose substituted export
   Peptidoglycan polymer (n-1 subunits) + Prenol-45n teichoic acid-glucose substituted <=> glycerol teichoic acid (n=45), linked, glucose substituted + Undecaprenyl phosphate  (cytosol)
   Genes: unknown gene and HMPREF9335_RS09910

30. Teichoic acid unsubstituted export
   Peptidoglycan polymer (n-1 subunits) + Prenol-45n teichoic acid <=> glycerol teichoic acid (n=45), linked, unsubstituted + Undecaprenyl phosphate  (cytosol)
   Genes: unknown gene and HMPREF9335_RS09910

31. UDP-N-acetylenolpyruvoylglucosamine reductase, EC 1.1.1.158
   H+ + NADPH + UDP-N-acetyl-3-O-(1-carboxyvinyl)-D-glucosamine => NADP+ + UDP-N-acetylmuramate  (cytosol)
   Genes: HMPREF9335_RS01285 or WP_005702447.1

32. UDP-N-acetylmuramoyl-L-alanine synthetase, EC 6.3.2.8
   L-alanine + ATP + UDP-N-acetylmuramate => ADP + H+ + phosphate + UDP-N-acetylmuramoyl-L-alanine  (cytosol)
   Genes: HMPREF9335_RS05605 or (WP_005700541.1 or WP_005701316.1)

33. UDP-N-acetylmuramoyl-L-alanyl-D-glutamate synthetase, EC 6.3.2.9
   ATP + D-Glutamate + UDP-N-acetylmuramoyl-L-alanine => ADP + H+ + phosphate + UDP-N-acetylmuramoyl-L-alanyl-D-glutamate  (cytosol)
   Genes: WP_005701423.1 or HMPREF9335_RS05590

34. UDP-N-acetylmuramoyl-L-alanyl-D-glutamate:L-lysine ligase
   ATP + L-lysine + UDP-N-acetylmuramoyl-L-alanyl-D-glutamate <=> ADP + H+ + phosphate + UDP-N-acetylmuramoyl-L-alanyl-alpha-D-glutamyl-L-lysine  (cytosol)
   Genes: HMPREF9335_RS04200 or WP_005701767.1

35. UDP-N-acetylmuramoyl-L-alanyl-D-glutamyl-meso-2,6-diaminopimelate synthetase, EC 6.3.2.13
   meso-2,6-Diaminoheptanedioate + ATP + UDP-N-acetylmuramoyl-L-alanyl-D-glutamate => ADP + H+ + phosphate + UDP-N-acetylmuramoyl-L-alanyl-D-gamma-glutamyl-meso-2,6-diaminopimelate  (cytosol)
   Genes: HMPREF9335_RS05575

36. UDP-N-acetylmuramoyl-L-alanyl-D-glutamyl-meso-2,6-diaminopimeloyl-D-alanyl-D-alanine synthetase, EC 6.3.2.15
   D-Alanyl-D-alanine + ATP + UDP-N-acetylmuramoyl-L-alanyl-D-gamma-glutamyl-meso-2,6-diaminopimelate => ADP + H+ + phosphate + UDP-N-acetylmuramoyl-L-alanyl-D-glutamyl-meso-2,6-diaminopimeloyl-D-alanyl-D-alanine  (cytosol)

37. Undecaprenyl diphosphate synthase, EC 2.5.1.31
   Farnesyl diphosphate + 8 Isopentenyl diphosphate => 8 Diphosphate + Undecaprenyl diphosphate  (cytosol)
   Genes: HMPREF9335_RS01785

38. URFGTT, EC 2.1.1.-
   2-Octaprenyl-6-methoxy-1,4-benzoquinone + S-Adenosyl-L-methionine => 2-Octaprenyl-3-methyl-6-methoxy-1,4-benzoquinone + S-Adenosyl-L-homocysteine + H+  (cytosol)
   Genes: 679198.3.1169_13.peg or 679198.3.1956_13.peg

Genes: HMPREF9335_RS10110, HMPREF9335_RS04200, WP_005701767.1, WP_005701424.1, HMPREF9335_RS05585, HMPREF9335_RS02160, WP_005702234.1, 679198.3.1483_5_4.peg, HMPREF9335_RS05320, HMPREF9335_RS01890, WP_005701676.1, HMPREF9335_RS04555, HMPREF9335_RS06025, HMPREF9335_RS05880, HMPREF9335_RS10140, HMPREF9335_RS04015, 679198.3.1984_3.peg, 679198.3.455_3.peg, HMPREF9335_RS09910, HMPREF9335_RS05575, WP_005701419.1, HMPREF9335_RS05600, WP_005701423.1, HMPREF9335_RS05590, HMPREF9335_RS05605, WP_005700541.1, WP_005701316.1, HMPREF9335_RS01285, WP_005702447.1, HMPREF9335_RS01785, 679198.3.1169_13.peg, 679198.3.1956_13.peg

Subsystem: Cell wall biosynthesis